One subsystem of AGORA2 Eubacterium hallii L2 7, a genome-scale metabolic model of Eubacterium hallii L2 7, version 2.01: 4 reactions.

- 29 H2O + Chicory inulin -> 29 D-Fructose + D-glucose in the cytosol. Inulin degradation by beta-2->1-fructanase, no gene assigned.
- 2 H2O + Kestose (2 fru, 1 glc inulin-type fructo-oligosaccharide) -> 2 D-Fructose + D-glucose in the extracellular space. Beta-2-1 fructan degradation, extracellular (EC 3.2.1.65), no gene assigned.
- 4 H2O + Kestopentaose (4 fru, 1 glc inulin-type fructo-oligosaccharide) -> 4 D-Fructose + D-glucose in the extracellular space. Beta-2-1 fructan degradation, extracellular (EC 3.2.1.65), no gene assigned.
- 3 H2O + Kestotetraose (3 fru, 1 glc inulin-type fructo-oligosaccharide) -> 3 D-Fructose + D-glucose in the extracellular space. Beta-2-1 fructan degradation, extracellular (EC 3.2.1.65), no gene assigned.

Subsystem: Plant polysaccharide degradation